# DRAP1
Organism: Homo sapiens
Evidence: text mining, prediction, high-throughput screens or automatic expansion of pathway diagrams; not curated as such by hand
Identifier: Q14919
Protein name: Dr1-associated corepressor

Text-mined or predicted regulation:
- Transcription factors without a cited paper, each regulates transcription of DRAP1: CTCF, ETS1, STAT1, TFAP2C [PAZAR, DoRothEA confidence D]; E2F4 [ARACNe-GTEx, PAZAR, DoRothEA confidence D]; EGR1 [ENCODE-proximal, PAZAR, DoRothEA confidence D]; FOSL1 [ENCODE-proximal]; STAT2 [HOCOMOCO, ReMap, DoRothEA confidence C]